CTP biosynthesis via salvage pathway in Oryza brachyantha

Class: Pyrimidine metabolism. Proteins placed by automatic annotation (unreviewed entries).

Sub-pathway: CTP from cytidine
Step 1 of 3: uridine/cytidine kinase (EC 2.7.1.48). Genes: OB02G20580 (J3LBP1), LOC102714055 (J3NFC1)
  uridine + ATP = UMP + ADP + H(+) [RHEA:16825]
  cytidine + ATP = CMP + ADP + H(+) [RHEA:24674]
Step 1 of 3: uridine/cytidine kinase (EC 2.7.1.48). Genes: OB08G28210 (J3MUP0), LOC102723079 (J3MYZ7)
  cytidine + ATP = CMP + ADP + H(+) [RHEA:24674]
  uridine + ATP = UMP + ADP + H(+) [RHEA:16825]
